Organism: Sporofaciens musculi. Proteins placed by automatic annotation (unreviewed entries).

Sub-pathway: D-glyceraldehyde 3-phosphate and beta-D-fructose 6-phosphate from D-ribose 5-phosphate and D-xylulose 5-phosphate (non-oxidative stage)
Step 2 of 3: transaldolase (EC 2.2.1.2). Genes: fsa (GN277_00590, A0A7X3SH36)
  D-sedoheptulose 7-phosphate + D-glyceraldehyde 3-phosphate = D-erythrose 4-phosphate + beta-D-fructose 6-phosphate [RHEA:17053]

Pathway: pentose phosphate pathway (carbohydrate degradation) in Sporofaciens musculi.
